RNA biosynthesis > RNA polymerase III-dependent transcription > TFIIIe transcription factor complex > component RPC31
Schrenkiella parvula, MapMan bin assignment (PLAZA 5.0)

Identifier: 15.4.5.3
Parent bin: RNA biosynthesis > RNA polymerase III-dependent transcription > TFIIIe transcription factor complex

Genes assigned to this bin (1):
- Sp6g01500
